Protein translocation > mitochondrion > inner mitochondrion membrane TIM translocation system > component Tim44
Oryza sativa Kitaake, MapMan bin assignment (PLAZA 5.0)

Identifier: 23.2.3.3
Parent bin: Protein translocation > mitochondrion > inner mitochondrion membrane TIM translocation system

Genes assigned to this bin (1):
- OsKitaake07g112100
